A KEGG organism pathway
Organism: Ensifer adhaerens OV14 (Prokaryotes > Bacteria > Alphaproteobacteria > Ensifer)
Genes are placed on KEGG's reference pathway by orthology. The organism may not use every step.

Genes:
asr (OV14_3471): aspartate racemase protein [K01779; EC 5.1.1.13]

The pathway described above: Nonribosomal peptide structures - Ensifer adhaerens OV14
KEGG pathway ead01054
Class: Metabolism > Metabolism of terpenoids and polyketides
